Organism: Corynebacterium marinum DSM 44953. Proteins placed by automatic annotation (unreviewed entries).

Sub-pathway: heme O from protoheme
Step 1 of 1: heme o synthase (EC 2.5.1.141). Genes: ctaB (B840_06560, A0A0B6TG20)
  heme b + (2E,6E)-farnesyl diphosphate + H2O = Fe(II)-heme o + diphosphate [RHEA:28070]

Pathway: heme O biosynthesis (porphyrin-containing compound metabolism) in Corynebacterium marinum DSM 44953.
